Organism: Marchantia polymorpha
Source: MapMan bin assignment (MapMan store resource 538)

Genes assigned to this bin (1):
- mapoly0003s0258

MapMan bin: Vesicle trafficking > multi-pathway trafficking regulation > vesicle tethering > RAB5-RAB7-dependent pathway > RAB5 nucleotide exchange factor (VPS9)
Identifier: 22.5.2.5.2
Parent bin: Vesicle trafficking > multi-pathway trafficking regulation > vesicle tethering > RAB5-RAB7-dependent pathway
